Pathway: Porphyrin metabolism - Pyrococcus sp. ST04
KEGG pathway pys00860
Organism: Pyrococcus sp. ST04 (Prokaryotes > Archaea > Methanobacteriota > Pyrococcus)
The steps and any description are KEGG's general ones. This genome's genes are matched to them by orthology.
Class: Metabolism > Metabolism of cofactors and vitamins

Porphyrins are a group of chemical compounds with the backbone ring structure consisting of four linked pyrrole units. Metal complexes of porphyrins, as well as those of corrinoids with the one-carbon shorter ring structure, play important biological roles. They include iron-containing heme, magnesium-containing chlorophyll, nickel-containing coenzyme F430 and cobalt-containing cobamide (such as vitamin B12 coenzyme) as shown in this map.

Cobalamin biosynthesis, cobyrinate a,c-diamide => cobalamin (module M00122, partly present)
1. Cob(II)yrinate a,c diamide => Adenosyl cobyrinate a,c diamide. 2 ATP + 2 Cob(II)yrinate a,c diamide + [Reduced NADPH---hemoprotein reductase] <=> 2 Triphosphate + 2 Adenosyl cobyrinate a,c diamide + [Oxidized NADPH---hemoprotein reductase] (R12184, EC 2.5.1.17). Catalysed by cob(I)alamin adenosyltransferase: Py04_1090; cob(I)alamin adenosyltransferase: Py04_0150.
2. Adenosyl cobyrinate a,c diamide => Adenosyl cobyrinate hexaamide. Adenosyl cobyrinate a,c diamide + 4 L-Glutamine + 4 ATP + 4 H2O <=> Adenosyl cobyrinate hexaamide + 4 L-Glutamate + 4 Orthophosphate + 4 ADP (R05225, EC 6.3.5.10). Catalysed by adenosylcobyric acid synthase: Py04_0447.
3. Adenosyl cobyrinate hexaamide => Adenosyl cobinamide. ATP + Adenosyl cobyrinate hexaamide + (R)-1-Aminopropan-2-ol <=> ADP + Orthophosphate + Adenosyl cobinamide (R07302, EC 6.3.1.10). Catalysed by adenosylcobinamide-phosphate synthase: Py04_0446.
4. Adenosyl cobinamide => Adenosyl cobinamide phosphate. Reaction R05221 or R06558. No gene is listed for this step.
- Alternative to steps 3-4: Adenosyl cobyrinate hexaamide => Adenosyl cobinamide phosphate. Adenosyl cobyrinate hexaamide + D-1-Aminopropan-2-ol O-phosphate + ATP <=> Adenosyl cobinamide phosphate + ADP + Orthophosphate (R06529, EC 6.3.1.10). Catalysed by adenosylcobinamide-phosphate synthase: Py04_0446.
5. Adenosyl cobinamide phosphate => Adenosine-GDP-cobinamide. Adenosyl cobinamide phosphate + GTP <=> Adenosine-GDP-cobinamide + Diphosphate (R05222, EC 2.7.7.62). Catalysed by adenosylcobinamide-phosphate guanylyltransferase: Py04_0453.
6. New starting compound: Dimethylbenzimidazole => N1-(5-Phospho-alpha-D-ribosyl)-5,6-dimethylbenzimidazole. Reaction R04148. No gene is listed for this step.
7. N1-(5-Phospho-alpha-D-ribosyl)-5,6-dimethylbenzimidazole => alpha-Ribazole. Reaction R04594. No gene is listed for this step.
8. Adenosine-GDP-cobinamide + alpha-Ribazole => Cobamide coenzyme. Cobamide coenzyme + GMP <=> Adenosine-GDP-cobinamide + alpha-Ribazole (R05223, EC 2.7.8.26). Catalysed by adenosylcobinamide-GDP ribazoletransferase: Py04_0451.

Further reactions
- L-Glutamate => L-Glutamyl-tRNA(Glu). tRNA(Glu) + L-Glutamate + ATP <=> L-Glutamyl-tRNA(Glu) + Diphosphate + AMP (R05578, EC 6.1.1.17). Catalysed by glutamyl-tRNA synthetase: Py04_1579.
- Protoporphyrinogen IX => Protoporphyrin. Protoporphyrinogen IX + 3 Quinone <=> Protoporphyrin + 3 Hydroquinone (R09489, EC 1.3.5.3). Catalysed by menaquinone-dependent protoporphyrinogen oxidase: Py04_0006.
- 12,18-Didecarboxysiroheme <=> Fe-coproporphyrin III (R12001). Catalysed by Fe-coproporphyrin III synthase: Py04_1045.
- Cob(I)yrinate a,c diamide => Adenosyl cobyrinate a,c diamide. Cob(I)yrinate a,c diamide + ATP <=> Adenosyl cobyrinate a,c diamide + Triphosphate (R05220, EC 2.5.1.17). Catalysed by cob(I)alamin adenosyltransferase: Py04_1090; cob(I)alamin adenosyltransferase: Py04_0150.
- Cob(I)alamin => Cobamide coenzyme. ATP + Cob(I)alamin <=> Triphosphate + Cobamide coenzyme (R01492, EC 2.5.1.17). Catalysed by cob(I)alamin adenosyltransferase: Py04_1090; cob(I)alamin adenosyltransferase: Py04_0150.
- Cobinamide => Adenosyl cobinamide. ATP + Cobinamide <=> Triphosphate + Adenosyl cobinamide (R07268, EC 2.5.1.17). Catalysed by cob(I)alamin adenosyltransferase: Py04_1090; cob(I)alamin adenosyltransferase: Py04_0150.

Compounds on the reference map, across all species
L-Glutamate; Heme; Glycine; L-Threonine; Cobamide coenzyme; 5-Aminolevulinate; Bilirubin; Biliverdin; Cytochrome c; Cob(II)alamin; Siroheme; Cob(I)alamin; Porphobilinogen; Aquacob(III)alamin; Hydroxymethylbilane; Uroporphyrinogen III; Protoporphyrinogen IX; Hemoglobin; Chlorophyllide; Protoporphyrin; Precorrin 2; Uroporphyrin III; 4,5-Dioxopentanoate; Cyanocobalamin; Protochlorophyllide; L-Glutamyl-tRNA(Glu); Transferrin[Fe(II)]2; Dimethylbenzimidazole; Transferrin[Fe(III)]2; (R)-1-Aminopropan-2-ol; Coproporphyrinogen III; Aminoimidazole ribotide; Magnesium protoporphyrin; (S)-4-Amino-5-oxopentanoate; D-1-Aminopropan-2-ol O-phosphate; Magnesium protoporphyrin monomethyl ester; N1-(5-Phospho-alpha-D-ribosyl)-5,6-dimethylbenzimidazole; Chlorophyll a; Chlorophyll b; Uroporphyrinogen I; Uroporphyrin I; Coproporphyrinogen I; Coproporphyrin I; Coproporphyrin III; Precorrin 3A; Cobyrinate; Cobinamide; alpha-Ribazole; Coenzyme F430; Sirohydrochlorin; Apoferritin; Apotransferrin; Oxyhemoglobin; Myoglobin; Cytochrome a; Catalase; Peroxidase; (3Z)-Phycocyanobilin; Bilirubin beta-diglucuronide; L-Urobilinogen; I-Urobilinogen; D-Urobilinogen; L-Urobilin; Urobilin; D-Urobilin; Pheophytin a; Bacteriopheophytin; (3Z)-Phycoerythrobilin; (3Z)-Phytochromobilin; Precorrin 6Y; Precorrin 6X; Hydrogenobyrinate; Precorrin 3B; Precorrin 4; Precorrin 8X; Precorrin 5; Hydrogenobyrinate a,c diamide; Cob(II)yrinate a,c diamide; Cob(I)yrinate a,c diamide; Adenosyl cobyrinate a,c diamide; Adenosyl cobyrinate hexaamide; Adenosyl cobinamide; Adenosyl cobinamide phosphate; Adenosine-GDP-cobinamide; Bacteriochlorophyll a; Bacteriochlorophyll b; Cobalt-sirohydrochlorin; Cobalt-precorrin 4; Cobalt-precorrin 6; Cobalt-dihydro-precorrin 6; Cobalt-precorrin 8; 15,16-Dihydrobiliverdin; 13(1)-Hydroxy-magnesium-protoporphyrin IX 13-monomethyl ester; 13(1)-Oxo-magnesium-protoporphyrin IX 13-monomethyl ester; Divinylprotochlorophyllide; Divinyl chlorophyllide a; Divinylchlorophyll a; Zn-Bacteriochlorophyll a; L-Threonine O-3-phosphate; Fe2+; Fe3+; Heme A; Heme O; Cobalt-precorrin 5A; Cobalt-precorrin 5B; Cobalt-precorrin 7; 7(1)-Hydroxychlorophyllide a; Chlorophyllide b; Cobalt-factor III; Pheophorbide a; Red chlorophyll catabolite; Pyropheophorbide a; Primary fluorescent chlorophyll catabolite; 7(1)-Hydroxychlorophyll a; 3-Vinylbacteriochlorophyllide a; 3-Hydroxyethylbacteriochlorophyllide a; 3-Hydroxyethylchlorophyllide a; Bacteriochlorophyllide a; Bacteriochlorophyllide b; 8-Ethyl-12-methyl-3-vinylbacteriochlorophyllide d; Bacteriochlorophyllide d; Bacteriochlorophyllide c; Bacteriochlorophyll d; Bacteriochlorophyll c; Ferritin; 5-Oxo-delta-bilirubin; Geranylgeranyl bacteriochlorophyllide a; Fe-coproporphyrin III; 8,12-Diethyl-3-vinylbacteriochlorophyllide d; 12-Ethyl-8-propyl-3-vinylbacteriochlorophyllide d; 12-Ethyl-8-isobutyl-3-vinylbacteriochlorophyllide d; 8-Ethyl-12-methylbacteriochlorophyllide d; 8,12-Diethylbacteriochlorophyllide d; 12-Ethyl-8-propylbacteriochlorophyllide d; 12-Ethyl-8-isobutylbacteriochlorophyllide d; Geranylgeranyl bacteriochlorophyllide b; Nickel-sirohydrochlorin; Nickel-sirohydrochlorin a,c-diamide; 15,17(3)-Seco-F430-17(3)-acid; Bacteriochlorophyllide e; Biliverdin-IX-delta; Biliverdin-IX-beta; 5-Hydroxybenzimidazole; 12,18-Didecarboxysiroheme; Dihydro-heme d1; Heme d1; 5-Methoxybenzimidazole; 5-Methoxy-6-methylbenzimidazole

Related pathways
- Purine metabolism; Alanine, aspartate and glutamate metabolism; Glycine, serine and threonine metabolism; Riboflavin metabolism
